Organism: Oryza sativa ssp. japonica
Source: MapMan bin assignment (PLAZA 5.0)

Genes assigned to this bin (16):
LOC4324197 LOC4347909 LOC4328739 LOC4347936 LOC4330243 LOC4349302 LOC4349299 LOC4331285 LOC4340220 LOC4347907 LOC4330956 LOC4331192 LOC4349386 LOC4340071 LOC4341362 LOC4328325

MapMan bin: Protein modification > phosphorylation > TKL protein kinase superfamily > RLCK-IX receptor-like protein kinase families > receptor-like protein kinase (RLCK-IXb)
Identifier: 18.4.1.39.2
Parent bin: Protein modification > phosphorylation > TKL protein kinase superfamily > RLCK-IX receptor-like protein kinase families
